Organism: Mus musculus (translated from human by orthology)
Evidence: text mining, prediction, high-throughput screens or automatic expansion of pathway diagrams; not curated as such by hand

Text-mined or predicted regulation:
Transcription factors without a cited paper, each regulates transcription of [this gene product]: Ctcf, Foxa1, Tfap2c [PAZAR, DoRothEA confidence D]; Spi1 [ARACNe-GTEx, JASPAR, PAZAR, DoRothEA confidence B]

Target: Kmo
Identifier: Q91WN4
Protein name: Kynurenine 3-monooxygenase